Organism: Sphingopyxis bauzanensis. Proteins placed by automatic annotation (unreviewed entries).

Sub-pathway: (S)-tetrahydrodipicolinate from L-aspartate
Step 1 of 4: aspartate kinase (EC 2.7.2.4). Genes: CDQ92_00650 (A0A246JZV2)
  L-aspartate + ATP = 4-phospho-L-aspartate + ADP [RHEA:23776]
Step 2 of 4: aspartate-semialdehyde dehydrogenase (EC 1.2.1.11). Genes: asd (CDQ92_17050, A0A246JQZ3)
  L-aspartate 4-semialdehyde + phosphate + NADP(+) = 4-phospho-L-aspartate + NADPH + H(+) [RHEA:24284]
Step 3 of 4: 4-hydroxy-tetrahydrodipicolinate synthase (EC 4.3.3.7). Genes: dapA (CDQ92_14240, A0A246JSC8)
  L-aspartate 4-semialdehyde + pyruvate = (2S,4S)-4-hydroxy-2,3,4,5-tetrahydrodipicolinate + H2O + H(+) [RHEA:34171]
Step 4 of 4: 4-hydroxy-tetrahydrodipicolinate reductase (EC 1.17.1.8). Genes: dapB (CDQ92_04165, A0A246K1F7)
  (S)-2,3,4,5-tetrahydrodipicolinate + NAD(+) + H2O = (2S,4S)-4-hydroxy-2,3,4,5-tetrahydrodipicolinate + NADH + H(+) [RHEA:35323]
  (S)-2,3,4,5-tetrahydrodipicolinate + NADP(+) + H2O = (2S,4S)-4-hydroxy-2,3,4,5-tetrahydrodipicolinate + NADPH + H(+) [RHEA:35331]

Sub-pathway: LL-2,6-diaminopimelate from (S)-tetrahydrodipicolinate (succinylase route)
Step 1 of 3: 2,3,4,5-tetrahydropyridine-2,6-dicarboxylate N-succinyltransferase (EC 2.3.1.117). Genes: dapD (CDQ92_02800, A0A246K0T9)
  (S)-2,3,4,5-tetrahydrodipicolinate + succinyl-CoA + H2O = (S)-2-succinylamino-6-oxoheptanedioate + CoA [RHEA:17325]
Step 3 of 3: succinyl-diaminopimelate desuccinylase (EC 3.5.1.18). Genes: dapE (CDQ92_04360, A0A246K1J4)
  N-succinyl-(2S,6S)-2,6-diaminopimelate + H2O = (2S,6S)-2,6-diaminopimelate + succinate [RHEA:22608]

Sub-pathway: DL-2,6-diaminopimelate from LL-2,6-diaminopimelate
Step 1 of 1: diaminopimelate epimerase (EC 5.1.1.7). Genes: dapF (CDQ92_17105, A0A246JPV9)
  (2S,6S)-2,6-diaminopimelate = meso-2,6-diaminopimelate [RHEA:15393]

Sub-pathway: L-lysine from DL-2,6-diaminopimelate
Step 1 of 1: diaminopimelate decarboxylase (EC 4.1.1.20). Genes: lysA (CDQ92_15705, A0A246JP44)
  meso-2,6-diaminopimelate + H(+) = L-lysine + CO2 [RHEA:15101]

Pathway: L-lysine biosynthesis via DAP pathway (amino-acid biosynthesis) in Sphingopyxis bauzanensis.
